Organism: Catenovulum agarivorans DS-2. Proteins placed by automatic annotation (unreviewed entries).

Member: anhydro-N-acetylmuramic acid kinase (EC 2.7.1.170). Genes: anmK (DS2_09877, W7QMC8)
  1,6-anhydro-N-acetyl-beta-muramate + ATP + H2O = N-acetyl-D-muramate 6-phosphate + ADP + H(+) [RHEA:24952]
Member: UDP-N-acetylmuramate L-alanyl-gamma-D-glutamyl-meso-2,6-diaminoheptanedioate ligase (EC 6.3.2.45). Genes: mpl (DS2_12173, W7QVY1)
  UDP-N-acetyl-alpha-D-muramate + L-alanyl-gamma-D-glutamyl-meso-2,6-diaminopimelate + ATP = UDP-N-acetyl-alpha-D-muramoyl-L-alanyl-gamma-D-glutamyl-meso-2,6-diaminopimelate + ADP + phosphate + H(+) [RHEA:29563]
Other members. Genes: nagZ (DS2_04130, W7QHH2)

Pathway: peptidoglycan recycling (cell wall biogenesis) in Catenovulum agarivorans DS-2.
